Organism: Pseudolactococcus insecticola. Proteins placed by automatic annotation (unreviewed entries).

Other members. Genes: Hs20B_13900 (A0A6A0B6V4)

Pathway: dTDP-L-rhamnose biosynthesis (carbohydrate biosynthesis) in Pseudolactococcus insecticola.
